Organism: Tritonibacter aquimaris. Proteins placed by automatic annotation (unreviewed entries).

Sub-pathway: lipid IV(A) from (3R)-3-hydroxytetradecanoyl-[acyl-carrier-protein] and UDP-N-acetyl-alpha-D-glucosamine
Step 2 of 6: UDP-3-O-acyl-N-acetylglucosamine deacetylase (EC 3.5.1.108). Genes: lpxC (GG681_00160, A0A844ASZ0)
  a UDP-3-O-[(3R)-3-hydroxyacyl]-N-acetyl-alpha-D-glucosamine + H2O = a UDP-3-O-[(3R)-3-hydroxyacyl]-alpha-D-glucosamine + acetate [RHEA:67816]
Step 6 of 6: tetraacyldisaccharide 4'-kinase (EC 2.7.1.130). Genes: lpxK (GG681_04060, A0A844AV53)
  a lipid A disaccharide + ATP = a lipid IVA + ADP + H(+) [RHEA:67840]

Pathway: lipid IV(A) biosynthesis (glycolipid biosynthesis) in Tritonibacter aquimaris.
